Glycerol fermentation in Corynespora cassiicola Philippines

Class: Polyol metabolism. Proteins placed by automatic annotation (unreviewed entries).

Sub-pathway: glycerone phosphate from glycerol (oxidative route)
Step 2 of 2: glycerone kinase (EC 2.7.1.29); triokinase (EC 2.7.1.28). Genes: BS50DRAFT_588628 (A0A2T2NKD0), BS50DRAFT_635453 (A0A2T2NLJ7)
  dihydroxyacetone + ATP = dihydroxyacetone phosphate + ADP + H(+) [RHEA:15773]
  D-glyceraldehyde + ATP = D-glyceraldehyde 3-phosphate + ADP + H(+) [RHEA:13941]
